Pathway: Sphingolipid metabolism - Chlamydotis macqueenii (Macqueen's bustard)
KEGG pathway cmac00600
Organism: Chlamydotis macqueenii (Macqueen's bustard) (Eukaryotes > Animals > Birds > other Neoaves)
Derived from the reference map by orthology, which does not show that the pathway is active here.
Class: Metabolism > Lipid metabolism

Sphingosine biosynthesis (module M00099, complete in this genome):
Step 1: Palmitoyl-CoA => 3-Dehydrosphinganine. Palmitoyl-CoA + L-Serine <=> 3-Dehydrosphinganine + CoA + CO2 (R01281, EC 2.3.1.50). Catalysed by serine palmitoyltransferase: SPTLC2 (104479576), SPTLC3 (104479869), 104473273.
Step 2: 3-Dehydrosphinganine => Sphinganine. Sphinganine + NADP+ <=> 3-Dehydrosphinganine + NADPH + H+ (R02978, EC 1.1.1.102). Catalysed by 3-dehydrosphinganine reductase: KDSR (104478183).
Step 3: Sphinganine => Dihydroceramide. Acyl-CoA + Sphinganine <=> CoA + Dihydroceramide (R06517, EC 2.3.1.291, 2.3.1.297, 2.3.1.298). Catalysed by sphingoid base N-palmitoyltransferase: CERS5 (104487460); very-long-chain ceramide synthase: 104484622, 104484897, CERS2 (104473335); very-long-chain ceramide synthase / ultra-long-chain ceramide synthase: CERS3 (104475655).
Step 4: Dihydroceramide => N-Acylsphingosine. Dihydroceramide + 2 Ferrocytochrome b5 + Oxygen + 2 H+ <=> N-Acylsphingosine + 2 Ferricytochrome b5 + 2 H2O (R06519, EC 1.14.19.17). Catalysed by sphingolipid 4-desaturase/C4-monooxygenase: DEGS2 (104486212), DEGS1 (104477354).
Step 5: N-Acylsphingosine => Sphingosine. N-Acylsphingosine + H2O <=> Fatty acid + Sphingosine (R01494, EC 3.5.1.23). Catalysed by alkaline ceramidase: ACER1 (104482429); acid ceramidase: ASAH1 (104473886); neutral ceramidase: ASAH2 (104480461).

Lactosylceramide biosynthesis (module M00066, complete in this genome):
Step 1: N-Acylsphingosine => Glucosylceramide. UDP-glucose + N-Acylsphingosine <=> UDP + Glucosylceramide (R01497, EC 2.4.1.80). Catalysed by ceramide glucosyltransferase: UGCG (104485567).
Step 2: Glucosylceramide => Lactosylceramide. Glucosylceramide + UDP-alpha-D-galactose <=> Lactosylceramide + UDP (R03354, EC 2.4.1.274). Catalysed by beta-1,4-galactosyltransferase 6: B4GALT6 (104485597); beta-1,4-galactosyltransferase 5: B4GALT5 (104486665).

Sulfoglycolipids biosynthesis, ceramide/1-alkyl-2-acylglycerol => sulfatide/seminolipid (module M00067, complete in this genome):
Step 1: N-Acylsphingosine => Galactosylceramide. UDP-alpha-D-galactose + N-Acylsphingosine <=> UDP + Galactosylceramide (R01500, EC 2.4.1.47). Catalysed by ceramide galactosyltransferase: 104476709, UGT8 (104487754).
Step 2: Galactosylceramide => Sulfatide. 3'-Phosphoadenylyl sulfate + Galactosylceramide <=> Adenosine 3',5'-bisphosphate + Sulfatide (R04017, EC 2.8.2.11). Catalysed by galactosylceramide sulfotransferase: GAL3ST1 (104475004).
Step 3: New starting compound: 1-Alkyl-2-acylglycerol => Galactosyl-1-alkyl-2-acylglycerol. 1-Alkyl-2-acylglycerol + UDP-alpha-D-galactose <=> Galactosyl-1-alkyl-2-acylglycerol + UDP (R10804, EC 2.4.1.47). Catalysed by ceramide galactosyltransferase: 104476709, UGT8.
Step 4: Galactosyl-1-alkyl-2-acylglycerol => Seminolipid. 3'-Phosphoadenylyl sulfate + Galactosyl-1-alkyl-2-acylglycerol <=> Adenosine 3',5'-bisphosphate + Seminolipid (R10805, EC 2.8.2.11). Catalysed by galactosylceramide sulfotransferase: GAL3ST1.

Further reactions:
  Sphingosine 1-phosphate => Ethanolamine phosphate. Sphingosine 1-phosphate <=> Ethanolamine phosphate + Hexadecenal (R06516, EC 4.1.2.27). Catalysed by sphinganine-1-phosphate aldolase: SGPL1 (104477003).
  Dihydroceramide => Sphinganine. Dihydroceramide + H2O <=> Fatty acid + Sphinganine (R06518, EC 3.5.1.23). Catalysed by acid ceramidase: ASAH1; neutral ceramidase: ASAH2.
  Sphinganine 1-phosphate => Ethanolamine phosphate. Sphinganine 1-phosphate <=> Ethanolamine phosphate + Hexadecanal (R02464, EC 4.1.2.27). Catalysed by sphinganine-1-phosphate aldolase: SGPL1.
  Sphinganine 1-phosphate => Sphinganine. Sphinganine 1-phosphate + H2O <=> Sphinganine + Orthophosphate (R06520, EC 3.1.3.4). Catalysed by phospholipid phosphatase: PLPP3 (104483897), PLPP1 (104485805); sphingosine-1-phosphate phosphatase 1: SGPP1 (104481401).
  Phytoceramide => Phytosphingosine. Phytoceramide + H2O <=> Fatty acid + Phytosphingosine (R06528, EC 3.5.1.23). Catalysed by acid ceramidase: ASAH1; neutral ceramidase: ASAH2.
  N-Acylsphingosine => Ceramide 1-phosphate. ATP + N-Acylsphingosine <=> ADP + Ceramide 1-phosphate (R01495, EC 2.7.1.138). Catalysed by ceramide kinase: CERK (104487001).
  Ceramide 1-phosphate => N-Acylsphingosine. Ceramide 1-phosphate + H2O <=> N-Acylsphingosine + Orthophosphate (R06522, EC 3.1.3.4). Catalysed by phospholipid phosphatase: PLPP3, PLPP1; sphingosine-1-phosphate phosphatase 1: SGPP1.
  Galactosylceramide => N-Acylsphingosine. Galactosylceramide + H2O <=> D-Galactose + N-Acylsphingosine (R03617, EC 3.2.1.46). Catalysed by galactosylceramidase: GALC (104487213).
  Sphingomyelin => N-Acylsphingosine. Sphingomyelin + H2O <=> N-Acylsphingosine + Choline phosphate (R02541, EC 3.1.4.12). Catalysed by sphingomyelin phosphodiesterase 3: SMPD3 (104483789); sphingomyelin phosphodiesterase 4: SMPD4 (104477743).
  N-Acylsphingosine <=> Sphingomyelin. N-Acylsphingosine + Phosphatidylcholine <=> Sphingomyelin + 1,2-Diacyl-sn-glycerol (R08969, EC 2.7.8.27). Catalysed by sphingomyelin synthase / ceramide phosphoethanolamine synthase / phosphatidylethanolamine phospholipase C: SGMS1 (104480452), SGMS2 (104474728).
  N-Acylsphingosine => Ceramide phosphoethanolamine. Phosphatidylethanolamine + N-Acylsphingosine <=> Ceramide phosphoethanolamine + 1,2-Diacyl-sn-glycerol (R13541, EC 2.7.8.48). Catalysed by sphingomyelin synthase / ceramide phosphoethanolamine synthase / phosphatidylethanolamine phospholipase C: SGMS1, SGMS2.
  Sulfatide => Galactosylceramide. Sulfatide + H2O <=> Galactosylceramide + Sulfate (R04856, EC 3.1.6.8). Catalysed by arylsulfatase A: ARSA (104473014).
  Digalactosylceramide => Digalactosylceramide sulfate. 3'-Phosphoadenylyl sulfate + Digalactosylceramide <=> Adenosine 3',5'-bisphosphate + Digalactosylceramide sulfate (R05105, EC 2.8.2.11). Catalysed by galactosylceramide sulfotransferase: GAL3ST1.
  Sphingosine => N-Acylsphingosine. Acyl-CoA + Sphingosine <=> CoA + N-Acylsphingosine (R01496, EC 2.3.1.291, 2.3.1.297, 2.3.1.298). Catalysed by sphingoid base N-palmitoyltransferase: CERS5; very-long-chain ceramide synthase: 104484622, 104484897, CERS2; very-long-chain ceramide synthase / ultra-long-chain ceramide synthase: CERS3.
  Sphingosine => Psychosine. UDP-alpha-D-galactose + Sphingosine <=> UDP + Psychosine (R01928, EC 2.4.1.47). Catalysed by ceramide galactosyltransferase: 104476709, UGT8.
  Psychosine => Sphingosine. Psychosine + H2O <=> D-Galactose + Sphingosine (R13179, EC 3.2.1.46). Catalysed by galactosylceramidase: GALC.
  Glucosylceramide => N-Acylsphingosine. Glucosylceramide + H2O <=> D-Glucose + N-Acylsphingosine (R01498, EC 3.2.1.45). Catalysed by glucosylceramidase: GBA1 (104486749); non-lysosomal glucosylceramidase: GBA2 (104473415).
  Lactosylceramide => Glucosylceramide. Lactosylceramide + H2O <=> Glucosylceramide + D-Galactose (R03355, EC 3.2.1.23). Catalysed by beta-galactosidase: GLB1 (104484646).
  Lactosylceramide => Lactosylceramide sulfate. 3'-Phosphoadenylyl sulfate + Lactosylceramide <=> Adenosine 3',5'-bisphosphate + Lactosylceramide sulfate (R12960, EC 2.8.2.11). Catalysed by galactosylceramide sulfotransferase: GAL3ST1.
  Lactosylceramide sulfate => Lactosylceramide. Lactosylceramide sulfate + H2O <=> Lactosylceramide + Sulfate (R12961, EC 3.1.6.8). Catalysed by arylsulfatase A: ARSA.
  Gangliotriaosylceramide-II3 sulfate => Lactosylceramide sulfate. Gangliotriaosylceramide-II3 sulfate + H2O <=> Lactosylceramide sulfate + N-Acetyl-D-galactosamine (R12963, EC 3.2.1.52). Catalysed by hexosaminidase: HEXB (104478284), HEXA (104474861).
  Sphingosine 1-phosphate => Sphingosine. Sphingosine 1-phosphate + H2O <=> Sphingosine + Orthophosphate (R06521, EC 3.1.3.4). Catalysed by phospholipid phosphatase: PLPP3, PLPP1; sphingosine-1-phosphate phosphatase 1: SGPP1.
  GM4 => Galactosylceramide. Galactosylceramide + N-Acetylneuraminate <=> GM4 + H2O (R04018, EC 3.2.1.18). Catalysed by sialidase-2/3/4: NEU4 (104484174), NEU2 (104481174).
  Globoside => alpha-D-Galactosyl-(1->4)-beta-D-galactosyl-(1->4)-beta-D-glucosyl-(1<->1)-ceramide. alpha-D-Galactosyl-(1->4)-beta-D-galactosyl-(1->4)-beta-D-glucosyl-(1<->1)-ceramide + N-Acetyl-D-galactosamine <=> Globoside + H2O (R04184, EC 3.2.1.52). Catalysed by hexosaminidase: HEXB, HEXA.
  D-Galactosyl-N-acetyl-D-galactosaminyl-(N-acetylneuraminyl)-D-galactosyl-D-glucosylceramide => N-Acetyl-D-galactosaminyl-(N-acetylneuraminyl)-D-galactosyl-D-glucosylceramide. D-Galactosyl-N-acetyl-D-galactosaminyl-(N-acetylneuraminyl)-D-galactosyl-D-glucosylceramide + H2O <=> N-Acetyl-D-galactosaminyl-(N-acetylneuraminyl)-D-galactosyl-D-glucosylceramide + D-Galactose (R04633, EC 3.2.1.23). Catalysed by beta-galactosidase: GLB1.
  N-Acetyl-D-galactosaminyl-(N-acetylneuraminyl)-D-galactosyl-D-glucosylceramide => GM3. N-Acetyl-D-galactosaminyl-(N-acetylneuraminyl)-D-galactosyl-D-glucosylceramide + H2O <=> GM3 + N-Acetyl-D-galactosamine (R04586, EC 3.2.1.52). Catalysed by hexosaminidase: HEXB, HEXA.
  GM3 => Lactosylceramide. Lactosylceramide + N-Acetylneuraminate <=> GM3 + H2O (R03491, EC 3.2.1.18). Catalysed by sialidase-2/3/4: NEU4, NEU2.
  GA1 => GA2. GA1 + H2O <=> GA2 + D-Galactose (R05112, EC 3.2.1.23). Catalysed by beta-galactosidase: GLB1.
  GA2 => Lactosylceramide. GA2 + H2O <=> Lactosylceramide + N-Acetyl-D-galactosamine (R03492, EC 3.2.1.52). Catalysed by hexosaminidase: HEXB, HEXA.
  D-Glucosylsphingosine => Sphingosine. D-Glucosylsphingosine + H2O <=> D-Glucose + Sphingosine (R13178, EC 3.2.1.45). Catalysed by glucosylceramidase: GBA1; non-lysosomal glucosylceramidase: GBA2.

Other genes on the map:
  GM2A (104474858): ganglioside GM2 activator [K12383]
  PSAP (104480104): prosaposin [K12382]

Modules complete in this genome:
  Lactosylceramide biosynthesis (M00066)
  Sphingosine biosynthesis (M00099)
  Sulfoglycolipids biosynthesis, ceramide/1-alkyl-2-acylglycerol => sulfatide/seminolipid (M00067)
  Ceramide biosynthesis (M00094)
